# Cell wall organisation > pectin > rhamnogalacturonan I > modification and degradation > alpha-L-arabinofuranosidase activities > bifunctional alpha-L-arabinofuranosidase and beta-D-xylosidase (ASD)

Organism: Brassica rapa
Source: MapMan bin assignment (PLAZA 5.0)

Genes assigned to this bin (6):
BraA01t04225Z BraA03t12835Z BraA07t28206Z BraA09t37150Z BraA10t45157Z BraA10t45177Z

Identifier: 21.3.2.2.4.1
Parent bin: Cell wall organisation > pectin > rhamnogalacturonan I > modification and degradation > alpha-L-arabinofuranosidase activities
